Organism: beta proteobacterium KB13. Proteins placed by automatic annotation (unreviewed entries).

Sub-pathway: phosphatidylethanolamine from CDP-diacylglycerol
Step 2 of 2: phosphatidylserine decarboxylase (EC 4.1.1.65). Genes: psd (KB13_78, B6BUS2)
  a 1,2-diacyl-sn-glycero-3-phospho-L-serine + H(+) = a 1,2-diacyl-sn-glycero-3-phosphoethanolamine + CO2 [RHEA:20828]

Pathway: phosphatidylethanolamine biosynthesis (phospholipid metabolism) in beta proteobacterium KB13.
